EMBL GEMs Labrenzia alba CECT 5095: Nucleotide Salvage Pathway
Organism: Labrenzia alba CECT 5095
96 reactions and 69 genes.
The model file names no subsystems; reactions are grouped by the subsystem or pathway that their identifiers have in BiGG, VMH, KEGG or MetaCyc, so a group may be only a fragment of its pathway.

1. Adenylate kinase (ADK1), EC 2.7.4.3
   AMP + ATP <-> 2 ADP  (cytosol)
   Genes: ACO6TI_RS22890 [WP_055115922_1]

2. Adentylate kinase (GTP) (ADK3), EC 2.7.4.4
   AMP + GTP <-> ADP + GDP  (cytosol)
   Genes: ACO6TI_RS22890 [WP_055115922_1] or gmk [WP_055118594_1]

3. Adenylate cyclase (ADNCYC), EC 4.6.1.1
   ATP -> CAMP + Diphosphate  (cytosol)
   Genes: ACO6TI_RS31325 [WP_055113311_1] or WP_055114621.1 or ACO6TI_RS03755 [WP_055114939_1] or ACO6TI_RS27920 [WP_055117714_1] or WP_082442520.1 or ACO6TI_RS27555 [WP_082442878_1] or (WP_055116293.1 and WP_055118174.1)

4. 3',5'-cyclic-nucleotide phosphodiesterase (PDE1), EC 3.1.4.53
   CAMP + H2O -> AMP + H+  (cytosol)
   Genes: WP_055111597.1 or WP_055121261.1 or WP_055391529.1

5. AMP nucleosidase (AMPN), EC 3.2.2.4
   AMP + H2O -> Adenine + Alpha-D-Ribose 5-phosphate  (cytosol)
   Genes: ACO6TI_RS12640 [WP_055111211_1]

6. Adenine deaminase (ADD), EC 3.5.4.2
   Adenine + H+ + H2O -> Hypoxanthine + Ammonium  (cytosol)
   Genes: WP_055115612.1 or WP_055116700.1 or WP_055391701.1

7. Hypoxanthine dehydrogenase (HXAND), EC 1.17.1.4
   H2O + Hypoxanthine + Nicotinamide adenine dinucleotide -> H+ + Nicotinamide adenine dinucleotide - reduced + Xanthine  (cytosol)
   Genes: WP_055111707.1 or ACO6TI_RS02685 [WP_055114626_1] or ACO6TI_RS08700 [WP_055119290_1] or (WP_055120637.1 and WP_055120826.1)

8. Purine-nucleoside phosphorylase (Xanthosine) (PUNP7), EC 2.4.2.1
   Phosphate + Xanthosine <-> Alpha-D-Ribose 1-phosphate + Xanthine  (cytosol)
   Genes: WP_055120086.1

9. Purine-nucleoside phosphorylase (Adenosine) (PUNP1), EC 2.4.2.1
   Adenosine + Phosphate <-> Adenine + Alpha-D-Ribose 1-phosphate  (cytosol)
   Genes: WP_055120086.1

10. Adenine phosphoribosyltransferase (ADPT), EC 2.4.2.8
   Adenine + 5-Phospho-alpha-D-ribose 1-diphosphate -> AMP + Diphosphate  (cytosol)
   Genes: ACO6TI_RS28455 [WP_029065133_1] or hpt [WP_035898033_1]

11. Purine-nucleoside phosphorylase (Deoxyadenosine) (PUNP2), EC 2.4.2.1
   Deoxyadenosine + Phosphate <-> 2-Deoxy-D-ribose 1-phosphate + Adenine  (cytosol)
   Genes: WP_055120086.1

12. Deoxyuridine phosphorylase (DURIPP), EC 2.4.2.4
   Deoxyuridine + Phosphate <-> 2-Deoxy-D-ribose 1-phosphate + Uracil  (cytosol)
   Genes: WP_055120083.1 or WP_055120086.1 or WP_055391642.1

13. Purine-nucleoside phosphorylase (Deoxyguanosine) (PUNP4), EC 2.4.2.4
   Deoxyguanosine + Phosphate <-> 2-Deoxy-D-ribose 1-phosphate + Guanine  (cytosol)
   Genes: WP_055120086.1

14. Purine-nucleoside phosphorylase (Deoxyinosine) (PUNP6), EC 2.4.2.4
   Deoxyinosine + Phosphate <-> 2-Deoxy-D-ribose 1-phosphate + Hypoxanthine  (cytosol)
   Genes: WP_055120086.1

15. Thymidine phosphorylase (TMDPP), EC 2.4.2.4
   Phosphate + Thymidine <-> 2-Deoxy-D-ribose 1-phosphate + Thymine  (cytosol)
   Genes: WP_055120083.1 or WP_055391642.1

16. Hypoxanthine phosphoribosyltransferase (Hypoxanthine) (HXPRT), EC 2.4.2.8
   Hypoxanthine + 5-Phospho-alpha-D-ribose 1-diphosphate -> IMP + Diphosphate  (cytosol)
   Genes: gpt [WP_029061652_1] or hpt [WP_035898033_1]

17. Purine-nucleoside phosphorylase (Inosine) (PUNP5), EC 2.4.2.15
   Inosine + Phosphate <-> Hypoxanthine + Alpha-D-Ribose 1-phosphate  (cytosol)
   Genes: WP_055120086.1

18. Purine-nucleoside phosphorylase (Guanosine) (PUNP3), EC 2.4.2.15
   Guanosine + Phosphate <-> Guanine + Alpha-D-Ribose 1-phosphate  (cytosol)
   Genes: WP_055120086.1

19. Guanine deaminase (GUAD), EC 3.5.4.3
   Guanine + H+ + H2O -> Ammonium + Xanthine  (cytosol)
   Genes: WP_055118235.1

20. Xanthine dehydrogenase (XAND), EC 1.17.1.4
   H2O + Nicotinamide adenine dinucleotide + Xanthine -> H+ + Nicotinamide adenine dinucleotide - reduced + Urate  (cytosol)
   Genes: WP_055111707.1 or WP_055114227.1 or ACO6TI_RS02685 [WP_055114626_1] or ACO6TI_RS08700 [WP_055119290_1] or (WP_055120637.1 and WP_055120826.1)

21. Xanthine phosphoribosyltransferase (XPPT), EC 2.4.2.8
   5-Phospho-alpha-D-ribose 1-diphosphate + Xanthine -> Diphosphate + Xanthosine 5'-phosphate  (cytosol)
   Genes: gpt [WP_029061652_1] or hpt [WP_035898033_1]

22. 5'-nucleotidase (XMP) (NTD10), EC 3.1.3.5
   H2O + Xanthosine 5'-phosphate -> Phosphate + Xanthosine  (cytosol)
   Genes: WP_055112701.1

23. Xanthosine hydrolase (XTSNH), EC 3.2.2.1
   H2O + Xanthosine -> D-Ribose + Xanthine  (cytosol)
   Genes: WP_082442580.1

24. Guanine phosphoribosyltransferase (GUAPRT), EC 2.4.2.8
   Guanine + 5-Phospho-alpha-D-ribose 1-diphosphate -> GMP + Diphosphate  (cytosol)
   Genes: gpt [WP_029061652_1] or hpt [WP_035898033_1]

25. Guanylate kinase (GMP:ATP) (GK1), EC 2.7.4.8
   ATP + GMP <-> ADP + GDP  (cytosol)
   Genes: gmk [WP_055118594_1]

26. 5'-nucleotidase (GMP) (NTD9), EC 3.1.3.5
   GMP + H2O -> Guanosine + Phosphate  (cytosol)
   Genes: WP_055112701.1

27. Uracil phosphoribosyltransferase (UPPRT), EC 2.4.2.9
   5-Phospho-alpha-D-ribose 1-diphosphate + Uracil -> Diphosphate + UMP  (cytosol)
   Genes: upp [WP_029062114_1]

28. 5'-nucleotidase (UMP) (NTD2), EC 3.1.3.5
   H2O + UMP -> Phosphate + Uridine  (cytosol)
   Genes: WP_055112701.1 or WP_055112865.1 or ACO6TI_RS11390 [WP_055120012_1]

29. Uridine kinase  ATPUridine (URIK1), EC 2.7.1.48
   ATP + Uridine -> ADP + H+ + UMP  (cytosol)
   Genes: ACO6TI_RS31070 [WP_055113213_1]

30. UMP kinase (UMPK), EC 2.7.4.4
   ATP + UMP <-> ADP + UDP  (cytosol)
   Genes: pyrH [WP_029063421_1] or WP_055119365.1

31. Uridine kinase (GTP:Uridine) (URIK2), EC 2.7.1.48
   GTP + Uridine -> GDP + H+ + UMP  (cytosol)
   Genes: ACO6TI_RS31070 [WP_055113213_1]

32. ATP amine hydrolysis (spontaneous) (ATPHs), EC 3.5.4.18
   ATP + H+ + H2O -> ITP + Ammonium  (cytosol)
   Genes: none (spontaneous)

33. Adentylate kinase (ITP) (ADK4)
   AMP + ITP <-> ADP + IDP  (cytosol)
   Genes: ACO6TI_RS22890 [WP_055115922_1]

34. Nucleoside-triphosphatase (ITP) (NTP10), EC 3.6.1.5
   H2O + ITP -> H+ + IDP + Phosphate  (cytosol)
   Genes: WP_055115427.1

35. Nucleoside triphosphate pyrophosphorylase (itp) (NTPP9), EC 3.6.1.8
   H2O + ITP -> H+ + IMP + Diphosphate  (cytosol)
   Genes: rdgB [WP_055115347_1]

36. Cytosine deaminase (CSND), EC 3.5.4.1
   Cytosine + H+ + H2O -> Ammonium + Uracil  (cytosol)
   Genes: WP_055112564.1 or WP_055117845.1

37. Cytidylate kinase (CMP) (CYTK1), EC 2.7.4.25
   ATP + CMP <-> ADP + CDP  (cytosol)
   Genes: WP_055119365.1

38. Nucleoside-diphosphate kinase (ATP:CDP) (NDPK3), EC 2.7.4.6
   ATP + CDP <-> ADP + CTP  (cytosol)
   Genes: ndk [WP_029066429_1] or ACO6TI_RS22890 [WP_055115922_1]

39. Nucleoside-triphosphatase (CTP) (NTP5), EC 3.6.1.5
   CTP + H2O -> CDP + H+ + Phosphate  (cytosol)
   Genes: WP_055115427.1

40. Ribonucleoside-diphosphate reductase (CDP) (RNDR3), EC 1.17.4.1
   CDP + Reduced thioredoxin -> DCDP + H2O + Oxidized thioredoxin  (cytosol)
   Genes: trxA [WP_029064241_1] or WP_055121134.1

41. Cytidylate kinase (dCMP) (CYTK2), EC 2.7.4.25
   ATP + DCMP <-> ADP + DCDP  (cytosol)
   Genes: WP_055119365.1

42. Nucleoside-diphosphate kinase (ATP:dCDP) (NDPK7), EC 2.7.4.6
   ATP + DCDP <-> ADP + DCTP  (cytosol)
   Genes: ndk [WP_029066429_1] or ACO6TI_RS22890 [WP_055115922_1]

43. Nucleoside triphosphate pyrophosphorylase (dctp) (NTPP3), EC 3.6.1.65
   DCTP + H2O -> DCMP + H+ + Diphosphate  (cytosol)
   Genes: WP_055114402.1 or WP_055116369.1 or WP_055120563.1

44. 5'-nucleotidase (dCMP) (NTD3), EC 3.1.3.89
   DCMP + H2O -> Deoxycytidine + Phosphate  (cytosol)
   Genes: WP_055112701.1

45. Deoxycytidine deaminase (DCYTD), EC 3.5.4.5
   Deoxycytidine + H+ + H2O -> Deoxyuridine + Ammonium  (cytosol)
   Genes: ACO6TI_RS11120 [WP_055120089_1]

46. Deoxyuridine kinase (ATP:Deoxyuridine) (DURIK1), EC 2.7.1.21
   ATP + Deoxyuridine -> ADP + DUMP + H+  (cytosol)
   Genes: ACO6TI_RS28150 [WP_055117791_1]

47. 5'-nucleotidase (dUMP) (NTD1), EC 3.1.3.89
   DUMP + H2O -> Deoxyuridine + Phosphate  (cytosol)
   Genes: WP_055112701.1 or WP_055112865.1

48. Thymidylate synthase (TMDS), EC 2.1.1.45
   DUMP + 5,10-Methylenetetrahydrofolate -> 7,8-Dihydrofolate + DTMP  (cytosol)
   Genes: WP_055117278.1

49. DTMP kinase (DTMPK), EC 2.7.4.9
   ATP + DTMP <-> ADP + DTDP  (cytosol)
   Genes: tmk [WP_055120588_1]

50. Nucleoside-diphosphate kinase (ATP:dTDP) (NDPK4), EC 2.7.4.6
   ATP + DTDP <-> ADP + DTTP  (cytosol)
   Genes: ndk [WP_029066429_1] or ACO6TI_RS22890 [WP_055115922_1]

51. Nucleoside triphosphate pyrophosphorylase (dttp) (NTPP7), EC 3.6.1.19
   DTTP + H2O -> DTMP + H+ + Diphosphate  (cytosol)
   Genes: WP_055116369.1 or WP_055120563.1

52. 5'-nucleotidase (dTMP) (NTD5), EC 3.1.3.89
   DTMP + H2O -> Phosphate + Thymidine  (cytosol)
   Genes: WP_055112701.1 or WP_055112865.1

53. Thymidine kinase (ATP:thymidine) (TMDK1), EC 2.7.1.21
   ATP + Thymidine -> ADP + DTMP + H+  (cytosol)
   Genes: ACO6TI_RS28150 [WP_055117791_1]

54. Uridylate kinase (dUMP) (URIDK2r), EC 2.7.4.9
   ATP + DUMP <-> ADP + DUDP  (cytosol)
   Genes: pyrH [WP_029063421_1]

55. Nucleoside-diphosphate kinase (ATP:dUDP) (NDPK6), EC 2.7.4.6
   ATP + DUDP <-> ADP + DUTP  (cytosol)
   Genes: ndk [WP_029066429_1] or ACO6TI_RS22890 [WP_055115922_1]

56. DUTP diphosphatase (DUTPDP), EC 3.6.1.23
   DUTP + H2O -> DUMP + H+ + Diphosphate  (cytosol)
   Genes: dut [WP_055115712_1] or WP_055116369.1

57. Nucleoside triphosphate pyrophosphorylase (ctp) (NTPP4), EC 3.6.1.8
   CTP + H2O -> CMP + H+ + Diphosphate  (cytosol)
   Genes: WP_055114402.1 or WP_055120563.1

58. Ribonucleoside triphosphate reductase  CTP (RNTR3), EC 1.17.4.2
   CTP + Reduced thioredoxin -> DCTP + H2O + Oxidized thioredoxin  (cytosol)
   Genes: WP_055113704.1

59. Ribonucleoside-triphosphate reductase (CTP) (flavodoxin) (RNTR3c)
   CTP + Flavodoxin (reduced) - obsolete -> DCTP + H2O + Flavodoxin (oxidized) - obsolete  (cytosol)

60. Diguanylate cyclase (DGUNC)
   2 GTP -> 2 Diphosphate + Cyclic diguanosine monophosphate  (cytosol)
   Genes: WP_055114076.1 or ACO6TI_RS23155 [WP_055115979_1] or WP_055117208.1 or WP_055118229.1 or WP_055119165.1 or WP_055120772.1 or ACO6TI_RS21475 [WP_055120809_1] or WP_055121242.1 or WP_055391529.1 or WP_082442463.1 or WP_082442562.1

61. GTP amine hydrolysis (spontaneous) (GTPHs)
   GTP + H+ + H2O -> Ammonium + XTP  (cytosol)
   Genes: none (spontaneous)

62. Nucleoside triphosphate pyrophosphorylase (xtp) (NTPP11), EC 3.6.1.66
   H2O + XTP -> H+ + Diphosphate + Xanthosine 5'-phosphate  (cytosol)
   Genes: rdgB [WP_055115347_1]

63. Guanylate cyclase (GUACYC), EC 4.6.1.2
   GTP -> 3',5'-Cyclic GMP + Diphosphate  (cytosol)
   Genes: ACO6TI_RS31325 [WP_055113311_1] or WP_055114621.1

64. 3',5'-cyclic-nucleotide phosphodiesterase (PDE4), EC 3.1.4.35
   3',5'-Cyclic GMP + H2O -> GMP + H+  (cytosol)
   Genes: WP_055111597.1 or WP_055121261.1

65. Linear diguanylate phosphodiesterase (LDGUNPD)
   H2O + 5-Phosphoguanylyl(3->5)guanosine -> 2 GMP + H+  (cytosol)

66. Nucleoside-diphosphate kinase (ATP:GDP) (NDPK1), EC 2.7.4.6
   ATP + GDP <-> ADP + GTP  (cytosol)
   Genes: ndk [WP_029066429_1] or ACO6TI_RS22890 [WP_055115922_1]

67. Nucleoside-diphosphate kinase (ATP:UDP) (NDPK2), EC 2.7.4.6
   ATP + UDP <-> ADP + UTP  (cytosol)
   Genes: ndk [WP_029066429_1] or ACO6TI_RS22890 [WP_055115922_1]

68. Nucleoside triphosphate pyrophosphorylase (utp) (NTPP8), EC 3.6.1.8
   H2O + UTP -> H+ + Diphosphate + UMP  (cytosol)
   Genes: WP_055120563.1

69. Ribonucleoside triphosphate reductase  UTP (RNTR4), EC 1.17.4.2
   Reduced thioredoxin + UTP -> DUTP + H2O + Oxidized thioredoxin  (cytosol)
   Genes: WP_055113704.1

70. Nicotinate-nucleotide adenylyltransferase (NNATr), EC 2.7.7.18
   ATP + H+ + Nicotinate D-ribonucleotide <-> Deamino-NAD+ + Diphosphate  (cytosol)
   Genes: WP_055119662.1

71. 5'-nucleotidase (CMP) (NTD4), EC 3.1.3.91
   CMP + H2O -> Cytidine + Phosphate  (cytosol)
   Genes: WP_055112701.1 or ACO6TI_RS11390 [WP_055120012_1]

72. Cytidine deaminase (CYTD), EC 3.5.4.5
   Cytidine + H+ + H2O -> Ammonium + Uridine  (cytosol)
   Genes: ACO6TI_RS11120 [WP_055120089_1]

73. ATP:cytidine 5'-phosphotransferase (CYTDK1), EC 2.7.1.48
   ATP + Cytidine -> ADP + CMP + H+  (cytosol)
   Genes: ACO6TI_RS31070 [WP_055113213_1]

74. Cytidine kinase (GTP) (CYTDK2), EC 2.7.1.48
   Cytidine + GTP -> CMP + GDP + H+  (cytosol)
   Genes: ACO6TI_RS31070 [WP_055113213_1]

75. 5'-nucleotidase (AMP) (NTD7), EC 3.1.3.5
   AMP + H2O -> Adenosine + Phosphate  (cytosol)
   Genes: WP_055112701.1

76. Adenosine deaminase (ADA), EC 3.5.4.4
   Adenosine + H+ + H2O -> Inosine + Ammonium  (cytosol)
   Genes: ACO6TI_RS11145 [WP_055120081_1]

77. Inosine hydrolase (INSH), EC 3.2.2.8
   H2O + Inosine -> Hypoxanthine + D-Ribose  (cytosol)
   Genes: WP_082442580.1

78. Adenosine kinase (ADNK1), EC 2.7.1.74
   Adenosine + ATP -> ADP + AMP + H+  (cytosol)
   Genes: ACO6TI_RS22890 [WP_055115922_1] or ACO6TI_RS08300 [WP_055119160_1]

79. Nucleoside-triphosphatase (GTP) (NTP3), EC 3.6.5.6
   GTP + H2O -> GDP + H+ + Phosphate  (cytosol)
   Genes: WP_055115427.1

80. Nucleoside triphosphate pyrophosphorylase (gtp) (NTPP2), EC 3.6.1.8
   GTP + H2O -> GMP + H+ + Diphosphate  (cytosol)
   Genes: WP_055114402.1 or WP_055120563.1

81. Nucleoside triphosphate pyrophosphorylase (atp) (NTPP6), EC 3.6.1.8
   ATP + H2O -> AMP + H+ + Diphosphate  (cytosol)
   Genes: WP_055120563.1

82. Ribonucleoside-diphosphate reductase (ADP) (RNDR1), EC 1.17.4.1
   ADP + Reduced thioredoxin -> DADP + H2O + Oxidized thioredoxin  (cytosol)
   Genes: trxA [WP_029064241_1] or WP_055121134.1

83. Deoxyadenylate kinase (DADK), EC 2.7.4.3
   ATP + DAMP <-> ADP + DADP  (cytosol)
   Genes: ACO6TI_RS22890 [WP_055115922_1] or WP_055117906.1

84. Nucleoside-diphosphate kinase (ATP:dADP) (NDPK8), EC 2.7.4.6
   ATP + DADP <-> ADP + DATP  (cytosol)
   Genes: ndk [WP_029066429_1] or ACO6TI_RS22890 [WP_055115922_1]

85. Nucleoside triphosphate pyrophosphorylase (datp) (NTPP5), EC 3.6.1.19
   DATP + H2O -> DAMP + H+ + Diphosphate  (cytosol)
   Genes: WP_055120563.1

86. 5'-nucleotidase (dAMP) (NTD6), EC 3.1.3.89
   DAMP + H2O -> Deoxyadenosine + Phosphate  (cytosol)
   Genes: WP_055112701.1

87. Deoxyadenosine deaminase (DADA), EC 3.5.4.4
   Deoxyadenosine + H+ + H2O -> Deoxyinosine + Ammonium  (cytosol)
   Genes: ACO6TI_RS11145 [WP_055120081_1]

88. Ribonucleoside-diphosphate reductase (GDP) (RNDR2), EC 1.17.4.1
   GDP + Reduced thioredoxin -> DGDP + H2O + Oxidized thioredoxin  (cytosol)
   Genes: trxA [WP_029064241_1] or WP_055121134.1

89. Deoxyguanylate kinase (dGMP:ATP) (DGK1), EC 2.7.4.8
   ATP + DGMP <-> ADP + DGDP  (cytosol)
   Genes: gmk [WP_055118594_1]

90. Nucleoside-diphosphate kinase (ATP:dGDP) (NDPK5), EC 2.7.4.6
   ATP + DGDP <-> ADP + DGTP  (cytosol)
   Genes: ndk [WP_029066429_1] or ACO6TI_RS22890 [WP_055115922_1]

91. Nucleoside triphosphate pyrophosphorylase (dgtp) (NTPP1), EC 3.6.1.19
   DGTP + H2O -> DGMP + H+ + Diphosphate  (cytosol)
   Genes: WP_055114402.1 or WP_055120563.1

92. 5'-nucleotidase (dGMP) (NTD8), EC 3.1.3.89
   DGMP + H2O -> Deoxyguanosine + Phosphate  (cytosol)
   Genes: WP_055112701.1

93. Nucleoside triphosphate tripolyhydrolase (NTPTP1), EC 3.1.5.1
   DGTP + H2O -> Deoxyguanosine + Inorganic triphosphate  (cytosol)
   Genes: WP_055120857.1

94. Ribonucleoside-diphosphate reductase (UDP) (RNDR4), EC 1.17.4.1
   Reduced thioredoxin + UDP -> DUDP + H2O + Oxidized thioredoxin  (cytosol)
   Genes: trxA [WP_029064241_1] or WP_055121134.1

95. Ribonucleoside triphosphate reductase  ATP (RNTR1), EC 1.17.4.2
   ATP + Reduced thioredoxin -> DATP + H2O + Oxidized thioredoxin  (cytosol)
   Genes: WP_055113704.1

96. Ribonucleoside triphosphate reductase  GTP (RNTR2), EC 1.17.4.2
   GTP + Reduced thioredoxin -> DGTP + H2O + Oxidized thioredoxin  (cytosol)
   Genes: WP_055113704.1